Organism: Salegentibacter mishustinae. Proteins placed by automatic annotation (unreviewed entries).

Sub-pathway: S-adenosyl-L-methionine from L-methionine
Step 1 of 1: methionine adenosyltransferase (EC 2.5.1.6). Genes: metK (APR42_02300, A0A0Q9ZEL5)
  L-methionine + ATP + H2O = S-adenosyl-L-methionine + phosphate + diphosphate [RHEA:21080]

Pathway: S-adenosyl-L-methionine biosynthesis (amino-acid biosynthesis) in Salegentibacter mishustinae.
